EMBL GEMs Idiomarina baltica OS145: Lysine metabolism
Organism: Idiomarina baltica OS145
6 reactions and 4 genes.
The model file names no subsystems; reactions are grouped by the subsystem or pathway that their identifiers have in BiGG, VMH, KEGG or MetaCyc, so a group may be only a fragment of its pathway.

reaction | equation | compartment | EC | gene rule | PMID
Lysine oxygenase | L-Lysine + O2 => CO2 + H+ + H2O + 5-Aminopentanamide | cytosol | 1.13.12.2 | - | -
APENTAMAH | H2O + 5-Aminopentanamide => 5-Aminopentanoate + Ammonia | cytosol | 3.5.1.30 | - | -
5-aminopentanoate:2-oxoglutarate aminotransferase | 2-Oxoglutarate + 5-Aminopentanoate <=> L-Glutamate + 5-Oxopentanoate | cytosol | 2.6.1.48 | - | -
Glutarate-semialdehyde:NAD+ oxidoreductase | H2O + NAD+ + 5-Oxopentanoate => 2 H+ + NADH + Glutarate | cytosol | 1.2.1.20 | WP_006955633.1 or WP_006956120.1 | -
Glutaryl-CoA synthetase | ATP + CoA + Glutarate => ADP + Phosphate + Glutaryl-CoA | cytosol | 6.2.1.6 | WP_006955516.1 | -
Glutaryl-CoA dehydrogenase (citosol) | FAD + H+ + Glutaryl-CoA => Crotonoyl-CoA + CO2 + FADH2 | cytosol | 1.3.99.7 | WP_006953965.1 | -